MapMan bin: Vesicle trafficking > endocytic trafficking > Retromer-mediated protein recycling > BLOC-1 regulatory complex > component BLOS2
Species: Oropetium thomaeum
Database: MapMan bin assignment (PLAZA 5.0)
Identifier: 22.4.2.4.2
Parent bin: Vesicle trafficking > endocytic trafficking > Retromer-mediated protein recycling > BLOC-1 regulatory complex

Genes assigned to this bin (1):
- Ot_Chr1_g18446
